Organism: Lotus japonicus
Source: MapMan bin assignment (MapMan store resource 543)

Regulatory (1):
lotjagi1g1v0447300

Regulatory (2):
lotjagi1g1v0210000, lotjagi4g1v0257100

MapMan bin: Protein translocation > plasmodesmata intercellular trafficking
Identifier: 23.6
Parent bin: Protein translocation
Child terms with annotated genes: Protein translocation > plasmodesmata intercellular trafficking > regulatory protein (SIEL) (1); Protein translocation > plasmodesmata intercellular trafficking > regulatory protein (MPB2C) (2)
